Organism: Halothiobacillus neapolitanus c2. Proteins placed by automatic annotation (unreviewed entries).

Member: cytochrome-c oxidase (EC 7.1.1.9). Genes: Hneap_2405 (D0KXM6), Hneap_1119 (D0KZT2), Hneap_1880 (D0L1X9)
  4 Fe(II)-[cytochrome c] + O2 + 8 H(+)(in) = 4 Fe(III)-[cytochrome c] + 2 H2O + 4 H(+)(out) [RHEA:11436]
Other members. Genes: Hneap_1877 (D0L1X6)

Pathway: oxidative phosphorylation (energy metabolism) in Halothiobacillus neapolitanus c2.
